Hydrogen sulfide biosynthesis in Paraburkholderia piptadeniae

Class: Sulfur metabolism. Proteins placed by automatic annotation (unreviewed entries).

Sub-pathway: sulfite from sulfate
Step 2 of 3: adenylyl-sulfate kinase (EC 2.7.1.25). Genes: cysC (BN2476_1800002, A0A1N7SXC6)
  adenosine 5'-phosphosulfate + ATP = 3'-phosphoadenylyl sulfate + ADP + H(+) [RHEA:24152]
